(S)-allantoin degradation in Amycolatopsis decaplanina DSM 44594

Class: Nitrogen metabolism. Proteins placed by automatic annotation (unreviewed entries).

Sub-pathway: (S)-ureidoglycolate from allantoate (aminidohydrolase route)
Step 1 of 1: allantoicase (EC 3.5.3.4). Genes: alc (H074_25450, M2Y2G2)
  allantoate + H2O = (S)-ureidoglycolate + urea [RHEA:11016]
